Path2Models BMID000000142292: Benzoate degradation
Organism: beta proteobacterium CB
5 reactions and 6 genes.
The model assigns no subsystems; reactions are grouped by the KEGG pathway of their KEGG reaction, so a group may be only a fragment of its pathway. Arrows are two-way because the pipeline did not curate directions.

1. (S)-3-Hydroxybutanoyl-CoA hydro-lyase, EC 4.2.1.-, 4.2.1.116, 4.2.1.17, 4.2.1.55
   H2O + crotonoyl-CoA(4-) <-> (S)-3-hydroxybutanoyl-CoA(4-)  (intracellular)
   Genes: D521_0154

2. (S)-3-Hydroxybutanoyl-CoA:NADP+ oxidoreductase, EC 1.1.1.157, 1.1.1.35
   H(+) + acetoacetyl-CoA(4-) + NADPH <-> (S)-3-hydroxybutanoyl-CoA(4-) + NADP(+)  (intracellular)
   Genes: D521_1020 or D521_1510

3. Acetyl-CoA:acetyl-CoA C-acetyltransferase, EC 2.3.1.16, 2.3.1.9
   CoA + acetoacetyl-CoA(4-) <-> 2 acetyl-CoA(4-)  (intracellular)
   Genes: D521_0923

4. 4-Carboxymuconolactone carboxy-lyase, EC 4.1.1.44
   H(+) + 2-(carboxylatomethyl)-5-oxo-2,5-dihydro-2-furoate(2-) <-> CO(2) + 5-oxo-4,5-dihydro-2-furylacetate  (intracellular)
   Genes: D521_0815

5. 4-carboxymethylbut-3-en-4-olide enol-lactonohydrolase, EC 3.1.1.24
   H2O + 5-oxo-4,5-dihydro-2-furylacetate <-> H(+) + 3-oxoadipate  (intracellular)
   Genes: D521_1798

Genes: D521_0154, D521_0923, D521_0815, D521_1020, D521_1510, D521_1798